# Galactose metabolism - Pectobacterium versatile
KEGG pathway pvz00052
Organism: Pectobacterium versatile (Prokaryotes > Bacteria > Enterobacteria > Pectobacterium)
Genes are placed on KEGG's reference pathway by orthology. The organism may not use every step.
Class: Metabolism > Carbohydrate metabolism

[Galactose degradation, Leloir pathway, galactose => alpha-D-glucose-1P (module M00632, complete in this genome)]
1) D-Galactose <=> alpha-D-Galactose (R10619, EC 5.1.3.3). Catalysed by aldose 1-epimerase: galM (OA04_14680).
2) alpha-D-Galactose => alpha-D-Galactose 1-phosphate. ATP + alpha-D-Galactose <=> ADP + alpha-D-Galactose 1-phosphate (R01092, EC 2.7.1.6). Catalysed by galactokinase: galK (OA04_31680).
3) alpha-D-Galactose 1-phosphate + UDP-glucose <=> UDP-alpha-D-galactose + D-Glucose 1-phosphate. UDP-glucose + alpha-D-Galactose 1-phosphate <=> D-Glucose 1-phosphate + UDP-alpha-D-galactose (R00955, EC 2.7.7.12). Catalysed by UDPglucose--hexose-1-phosphate uridylyltransferase: galT (OA04_31690).
4) UDP-alpha-D-galactose <=> UDP-glucose. UDP-glucose <=> UDP-alpha-D-galactose (R00291, EC 5.1.3.2). Catalysed by UDP-glucose 4-epimerase: galE (OA04_14700).

[Further reactions]
D-Galactonate => 2-Dehydro-3-deoxy-D-galactonate. D-Galactonate <=> 2-Dehydro-3-deoxy-D-galactonate + H2O (R03033, EC 4.2.1.6). Catalysed by galactonate dehydratase: OA04_29460.
D-Tagatose 6-phosphate <=> D-Tagatose 1,6-bisphosphate. D-Tagatose 6-phosphate + ATP <=> D-Tagatose 1,6-bisphosphate + ADP (R03236, EC 2.7.1.11). Catalysed by 6-phosphofructokinase 1: OA04_23060, pfkA (OA04_43760).
D-Tagatose 1,6-bisphosphate <=> Glycerone phosphate + D-Glyceraldehyde 3-phosphate (R01069, EC 4.1.2.40). Catalysed by tagatose 1,6-diphosphate aldolase: OA04_23120.
D-Tagatose 6-phosphate <=> D-Tagatose 1,6-bisphosphate. CTP + D-Tagatose 6-phosphate <=> CDP + D-Tagatose 1,6-bisphosphate (R03237, EC 2.7.1.11). Catalysed by 6-phosphofructokinase 1: OA04_23060, pfkA.
D-Tagatose 6-phosphate <=> D-Tagatose 1,6-bisphosphate. UTP + D-Tagatose 6-phosphate <=> UDP + D-Tagatose 1,6-bisphosphate (R03238, EC 2.7.1.11). Catalysed by 6-phosphofructokinase 1: OA04_23060, pfkA.
D-Tagatose 6-phosphate <=> D-Tagatose 1,6-bisphosphate. ITP + D-Tagatose 6-phosphate <=> IDP + D-Tagatose 1,6-bisphosphate (R03239, EC 2.7.1.11). Catalysed by 6-phosphofructokinase 1: OA04_23060, pfkA.
D-Galactose <=> D-Tagatose (R13545, EC 5.3.1.4). Catalysed by L-arabinose isomerase: araA (OA04_22320).
Lactose => alpha-D-Glucose + D-Galactose. Lactose + H2O <=> alpha-D-Glucose + D-Galactose (R01678, EC 3.2.1.23). Catalysed by beta-galactosidase: lacZ (OA04_29140).
alpha-D-Glucose <=> alpha-D-Glucose 6-phosphate. ATP + alpha-D-Glucose <=> ADP + alpha-D-Glucose 6-phosphate (R01786, EC 2.7.1.2). Catalysed by glucokinase: glk (OA04_14820).
Galactan => D-Galactose. Galactan + H2O <=> D-Galactose + Galactan (R01105, EC 3.2.1.23). Catalysed by beta-galactosidase: lacZ; beta-galactosidase: ganB (OA04_31790).
alpha-D-Galactosyl-(1->3)-1D-myo-inositol <=> D-Galactose + myo-Inositol. alpha-D-Galactosyl-(1->3)-1D-myo-inositol + H2O <=> myo-Inositol + D-Galactose (R01194, EC 3.2.1.22). Catalysed by alpha-galactosidase: rafA (OA04_07320).
Raffinose => Sucrose. Raffinose + H2O <=> D-Galactose + Sucrose (R01103, EC 3.2.1.22). Catalysed by alpha-galactosidase: rafA.
Sucrose => D-Glucose + D-Fructose. Sucrose + H2O <=> D-Fructose + D-Glucose (R00801, EC 3.2.1.20, 3.2.1.26). Catalysed by alpha-glucosidase: lfaA (OA04_19140); beta-fructofuranosidase: scrB (OA04_04030).
Raffinose => Melibiose. Raffinose + H2O <=> Melibiose + D-Fructose (R02410, EC 3.2.1.26). Catalysed by beta-fructofuranosidase: scrB.
Melibiose => D-Galactose + D-Glucose. Melibiose + H2O <=> D-Galactose + D-Glucose (R01101, EC 3.2.1.22). Catalysed by alpha-galactosidase: rafA.
Stachyose => D-Galactose + Raffinose. Stachyose + H2O <=> Raffinose + D-Galactose (R03634, EC 3.2.1.22). Catalysed by alpha-galactosidase: rafA.
Stachyose => D-Gal alpha 1->6D-Gal alpha 1->6D-Glucose. Stachyose + H2O <=> D-Gal alpha 1->6D-Gal alpha 1->6D-Glucose + D-Fructose (R03635, EC 3.2.1.26). Catalysed by beta-fructofuranosidase: scrB.
D-Gal alpha 1->6D-Gal alpha 1->6D-Glucose => Melibiose + D-Galactose. D-Gal alpha 1->6D-Gal alpha 1->6D-Glucose + H2O <=> D-Galactose + Melibiose (R05549, EC 3.2.1.22). Catalysed by alpha-galactosidase: rafA.
D-Glucose 1-phosphate <=> UDP-glucose. UTP + D-Glucose 1-phosphate <=> Diphosphate + UDP-glucose (R00289, EC 2.7.7.9). Catalysed by UTP--glucose-1-phosphate uridylyltransferase: galF (OA04_15190), galU (OA04_22780).
D-Glucose 1-phosphate <=> alpha-D-Glucose 6-phosphate (R00959, EC 5.4.2.2). Catalysed by phosphoglucomutase: pgm (OA04_14130).
3-beta-D-Galactosyl-sn-glycerol <=> Glycerol + D-Galactose. 3-beta-D-Galactosyl-sn-glycerol + H2O <=> D-Galactose + Glycerol (R01104, EC 3.2.1.22). Catalysed by alpha-galactosidase: rafA.
Epimelibiose <=> D-Mannose + D-Galactose. Epimelibiose + H2O <=> D-Mannose + D-Galactose (R01329, EC 3.2.1.22). Catalysed by alpha-galactosidase: rafA.
Melibiitol <=> D-Sorbitol + D-Galactose. Melibiitol + H2O <=> D-Sorbitol + D-Galactose (R02926, EC 3.2.1.22). Catalysed by alpha-galactosidase: rafA.

[Modules complete in this genome]
Galactose degradation, Leloir pathway, galactose => alpha-D-glucose-1P (M00632)
UDP-Gal biosynthesis, Gal => UDP-Gal (M00554)
